Lipoprotein biosynthesis (N-acyl transfer) in Rhodoferax lacus

Class: Protein modification. Proteins placed by automatic annotation (unreviewed entries).

Member: apolipoprotein N-acyltransferase (EC 2.3.1.269). Genes: lnt (DIC66_14080, A0A3E1RA77)
  N-terminal S-1,2-diacyl-sn-glyceryl-L-cysteinyl-[lipoprotein] + a glycerophospholipid = N-acyl-S-1,2-diacyl-sn-glyceryl-L-cysteinyl-[lipoprotein] + a 2-acyl-sn-glycero-3-phospholipid + H(+) [RHEA:48228]
